Urate degradation in Moniliophthora roreri MCA 2997

Class: Purine metabolism. Proteins placed by automatic annotation (unreviewed entries).

Sub-pathway: (S)-allantoin from urate
Step 1 of 3: factor independent urate hydroxylase (EC 1.7.3.3). Genes: Moror_16610 (V2WHE9)
  urate + O2 + H2O = 5-hydroxyisourate + H2O2 [RHEA:21368]
